Organism: Auraticoccus cholistanensis. Proteins placed by automatic annotation (unreviewed entries).

Sub-pathway: N(2)-acetyl-L-ornithine from L-glutamate
Step 1 of 4: amino-acid N-acetyltransferase (EC 2.3.1.1); glutamate N-acetyltransferase (EC 2.3.1.35). Genes: argJ (GC722_13545, A0A6A9UWD9)
  L-glutamate + acetyl-CoA = N-acetyl-L-glutamate + CoA + H(+) [RHEA:24292]
  N(2)-acetyl-L-ornithine + L-glutamate = N-acetyl-L-glutamate + L-ornithine [RHEA:15349]
Step 2 of 4: acetylglutamate kinase (EC 2.7.2.8). Genes: argB (GC722_13540, A0A6A9V1G1)
  N-acetyl-L-glutamate + ATP = N-acetyl-L-glutamyl 5-phosphate + ADP [RHEA:14629]
Step 3 of 4: N-acetyl-gamma-glutamyl-phosphate reductase (EC 1.2.1.38). Genes: argC (GC722_13550, A0A6A9UYR6)
  N-acetyl-L-glutamate 5-semialdehyde + phosphate + NADP(+) = N-acetyl-L-glutamyl 5-phosphate + NADPH + H(+) [RHEA:21588]

Sub-pathway: carbamoyl phosphate from bicarbonate
Step 1 of 1: carbamoyl-phosphate synthase (glutamine-hydrolyzing) (EC 6.3.5.5). Genes: carA (GC722_07810, A0A6A9USM5)
  hydrogencarbonate + L-glutamine + 2 ATP + H2O = carbamoyl phosphate + L-glutamate + 2 ADP + phosphate + 2 H(+) [RHEA:18633]
  L-glutamine + H2O = L-glutamate + NH4(+) [RHEA:15889]
Step 1 of 1: carbamoyl-phosphate synthase (glutamine-hydrolyzing) (EC 6.3.5.5); carbamoyl-phosphate synthase (ammonia) (EC 6.3.4.16). Genes: carB (GC722_07805, A0A6A9UW55)
  hydrogencarbonate + L-glutamine + 2 ATP + H2O = carbamoyl phosphate + L-glutamate + 2 ADP + phosphate + 2 H(+) [RHEA:18633]
  hydrogencarbonate + NH4(+) + 2 ATP = carbamoyl phosphate + 2 ADP + phosphate + 2 H(+) [RHEA:18029]

Sub-pathway: L-arginine from L-ornithine and carbamoyl phosphate
Step 2 of 3: argininosuccinate synthase (EC 6.3.4.5). Genes: argG (GC722_10820, A0A6A9UXT9)
  L-citrulline + L-aspartate + ATP = 2-(N(omega)-L-arginino)succinate + AMP + diphosphate + H(+) [RHEA:10932]
Step 3 of 3: argininosuccinate lyase (EC 4.3.2.1). Genes: argH (GC722_13520, A0A6A9UVU8)
  2-(N(omega)-L-arginino)succinate = fumarate + L-arginine [RHEA:24020]

Not placed at a step:
Other members. Genes: argR (GC722_13525, A0A6A9UZ50)

Pathway: L-arginine biosynthesis (amino-acid biosynthesis) in Auraticoccus cholistanensis.
